A KEGG organism pathway
Organism: Paraphotobacterium marinum (Prokaryotes > Bacteria > other Gammaproteobacteria > Paraphotobacterium)
Derived from the reference map by orthology, which does not show that the pathway is active here.

## Reactions
* L-Tyrosine <=> 3-(4-Hydroxyphenyl)pyruvate. L-Tyrosine + 2-Oxoglutarate <=> 3-(4-Hydroxyphenyl)pyruvate + L-Glutamate (R00734, EC 2.6.1.9). Catalysed by histidinol-phosphate aminotransferase: hisC (CF386_05865).
* Succinate semialdehyde => Succinate. Succinate semialdehyde + NAD+ + H2O <=> Succinate + NADH + H+ (R00713, EC 1.2.1.16). Catalysed by succinate-semialdehyde dehydrogenase / glutarate-semialdehyde dehydrogenase: CF386_10255.
* Succinate semialdehyde => Succinate. Succinate semialdehyde + NADP+ + H2O <=> Succinate + NADPH + H+ (R00714, EC 1.2.1.16, 1.2.1.79). Catalysed by succinate-semialdehyde dehydrogenase / glutarate-semialdehyde dehydrogenase: CF386_10255.
* 3,4-Dihydroxyphenylethyleneglycol <=> 3,4-Dihydroxymandelaldehyde. 3,4-Dihydroxyphenylethyleneglycol + NAD+ <=> 3,4-Dihydroxymandelaldehyde + NADH + H+ (R04880, EC 1.1.1.1). Catalysed by S-(hydroxymethyl)glutathione dehydrogenase / alcohol dehydrogenase: CF386_12245.

This pathway is Tyrosine metabolism - Paraphotobacterium marinum.
KEGG pathway pmai00350
Class: Metabolism > Amino acid metabolism
